Organism: Arabidopsis thaliana
Source: MapMan bin assignment (MapMan store resource 532)

Genes assigned to this bin (21):
- AT1G16760 (kinase with adenine nucleotide alpha hydrolases-like domain-containing protein)
- AT1G17540 (kinase with adenine nucleotide alpha hydrolases-like domain-containing protein)
- AT1G72760 (Protein kinase superfamily protein)
- AT1G78940 (kinase with adenine nucleotide alpha hydrolases-like domain-containing protein)
- AT2G07020 (kinase with adenine nucleotide alpha hydrolases-like domain-containing protein)
- AT2G19410 (U-box domain-containing protein kinase family protein)
- AT2G24370 (kinase with adenine nucleotide alpha hydrolases-like domain-containing protein)
- AT2G45910 (U-box domain-containing protein kinase family protein)
- AT3G20200 (kinase with adenine nucleotide alpha hydrolases-like domain-containing protein)
- AT3G49060 (U-box domain-containing protein kinase family protein)
- AT4G25160 (U-box domain-containing protein kinase family protein)
- AT4G31230 (kinase with adenine nucleotide alpha hydrolases-like domain-containing protein)
- AT5G12000 (kinase with adenine nucleotide alpha hydrolases-like domain-containing protein)
- AT5G20310 (Adenine nucleotide alpha hydrolases-like superfamily protein)
- AT5G26150 (protein kinase family protein)
- AT5G35380 (kinase with adenine nucleotide alpha hydrolases-like domain-containing protein)
- AT5G51270 (U-box domain-containing protein kinase family protein)
- AT5G57035 (U-box domain-containing protein kinase family protein)
- AT5G61550 (U-box domain-containing protein kinase family protein)
- AT5G61560 (U-box domain-containing protein kinase family protein)
- AT5G65500 (U-box domain-containing protein kinase family protein)

MapMan bin: Protein modification > phosphorylation > TKL protein kinase superfamily > RLCK-IX receptor-like protein kinase families > receptor-like protein kinase (RLCK-IXb)
Identifier: 18.4.1.39.2
Parent bin: Protein modification > phosphorylation > TKL protein kinase superfamily > RLCK-IX receptor-like protein kinase families
